N-acetylneuraminate metabolism in Streptomyces bathyalis

Class: Amino-sugar metabolism. Proteins placed by automatic annotation (unreviewed entries).

Member: N-acylneuraminate cytidylyltransferase (EC 2.7.7.43). Genes: G4Z16_11345 (A0A7T1T5S0)
  an N-acylneuraminate + CTP = a CMP-N-acyl-beta-neuraminate + diphosphate [RHEA:11344]
